Pathway: Valine, leucine and isoleucine biosynthesis - Methylophilus sp. TWE2
KEGG pathway meu00290
Organism: Methylophilus sp. TWE2 (Prokaryotes > Bacteria > Betaproteobacteria > Methylophilus)
The steps and any description are KEGG's general ones. This genome's genes are matched to them by orthology.
Class: Metabolism > Amino acid metabolism

Valine/isoleucine biosynthesis, pyruvate => valine / 2-oxobutanoate => isoleucine (module M00019, complete in this genome):
Step 1: Pyruvate => (S)-2-Acetolactate. (S)-2-Acetolactate + CO2 <=> 2 Pyruvate (R00226, EC 2.2.1.6). Catalysed by acetolactate synthase I/II/III large subunit: ACJ67_12270; acetolactate synthase I/III small subunit: ACJ67_12275.
Step 2: (S)-2-Acetolactate <=> 3-Hydroxy-3-methyl-2-oxobutanoic acid (R05071, EC 1.1.1.86). Catalysed by ketol-acid reductoisomerase: ACJ67_12280.
Step 3: 3-Hydroxy-3-methyl-2-oxobutanoic acid <=> (R)-2,3-Dihydroxy-3-methylbutanoate. (R)-2,3-Dihydroxy-3-methylbutanoate + NADP+ <=> 3-Hydroxy-3-methyl-2-oxobutanoic acid + NADPH + H+ (R04440, EC 1.1.1.86). Catalysed by ketol-acid reductoisomerase: ACJ67_12280.
- Alternative to steps 2-3: (S)-2-Acetolactate => (R)-2,3-Dihydroxy-3-methylbutanoate. (R)-2,3-Dihydroxy-3-methylbutanoate + NADP+ <=> (S)-2-Acetolactate + NADPH + H+ (R04439, EC 1.1.1.86). Catalysed by ketol-acid reductoisomerase: ACJ67_12280.
Step 4: (R)-2,3-Dihydroxy-3-methylbutanoate => 3-Methyl-2-oxobutanoic acid. (R)-2,3-Dihydroxy-3-methylbutanoate <=> 3-Methyl-2-oxobutanoic acid + H2O (R04441, EC 4.2.1.9). Catalysed by dihydroxy-acid dehydratase: ACJ67_02815.
Step 5: 3-Methyl-2-oxobutanoic acid => L-Valine. L-Valine + 2-Oxoglutarate <=> 3-Methyl-2-oxobutanoic acid + L-Glutamate (R01214, EC 2.6.1.42). Catalysed by branched-chain amino acid aminotransferase: ACJ67_11835.
Step 6: New starting compound: 2-Oxobutanoate => (S)-2-Aceto-2-hydroxybutanoate. Pyruvate + 2-Oxobutanoate <=> (S)-2-Aceto-2-hydroxybutanoate + CO2 (R08648, EC 2.2.1.6). Catalysed by acetolactate synthase I/II/III large subunit: ACJ67_12270; acetolactate synthase I/III small subunit: ACJ67_12275.
Step 7: (S)-2-Aceto-2-hydroxybutanoate <=> (R)-3-Hydroxy-3-methyl-2-oxopentanoate (R05069, EC 1.1.1.86). Catalysed by ketol-acid reductoisomerase: ACJ67_12280.
Step 8: (R)-3-Hydroxy-3-methyl-2-oxopentanoate <=> (R)-2,3-Dihydroxy-3-methylpentanoate. (R)-2,3-Dihydroxy-3-methylpentanoate + NADP+ <=> (R)-3-Hydroxy-3-methyl-2-oxopentanoate + NADPH + H+ (R05068, EC 1.1.1.86). Catalysed by ketol-acid reductoisomerase: ACJ67_12280.
Step 9: (R)-2,3-Dihydroxy-3-methylpentanoate => (S)-3-Methyl-2-oxopentanoic acid. (R)-2,3-Dihydroxy-3-methylpentanoate <=> (S)-3-Methyl-2-oxopentanoic acid + H2O (R05070, EC 4.2.1.9). Catalysed by dihydroxy-acid dehydratase: ACJ67_02815.
Step 10: (S)-3-Methyl-2-oxopentanoic acid => L-Isoleucine. L-Isoleucine + 2-Oxoglutarate <=> (S)-3-Methyl-2-oxopentanoic acid + L-Glutamate (R02199, EC 2.6.1.42). Catalysed by branched-chain amino acid aminotransferase: ACJ67_11835.

Leucine biosynthesis, 2-oxoisovalerate => 2-oxoisocaproate (module M00432, complete in this genome):
Step 1: 3-Methyl-2-oxobutanoic acid + Acetyl-CoA => alpha-Isopropylmalate. alpha-Isopropylmalate + CoA <=> Acetyl-CoA + 3-Methyl-2-oxobutanoic acid + H2O (R01213, EC 2.3.3.13). Catalysed by 2-isopropylmalate synthase: ACJ67_03360, ACJ67_08350, ACJ67_09265.
Step 2: alpha-Isopropylmalate <=> (2R,3S)-3-Isopropylmalate. alpha-Isopropylmalate <=> 2-Isopropylmaleate + H2O (R03968, EC 4.2.1.33). Catalysed by 3-isopropylmalate/(R)-2-methylmalate dehydratase large subunit: ACJ67_08340; 3-isopropylmalate/(R)-2-methylmalate dehydratase small subunit: ACJ67_08335. Then: (2R,3S)-3-Isopropylmalate <=> 2-Isopropylmaleate + H2O (R04001, EC 4.2.1.33). Catalysed by 3-isopropylmalate/(R)-2-methylmalate dehydratase large subunit: ACJ67_08340; 3-isopropylmalate/(R)-2-methylmalate dehydratase small subunit: ACJ67_08335.
Step 3: (2R,3S)-3-Isopropylmalate => 4-Methyl-2-oxopentanoate. (2R,3S)-3-Isopropylmalate + NAD+ <=> (2S)-2-Isopropyl-3-oxosuccinate + NADH + H+ (R04426, EC 1.1.1.85). Catalysed by 3-isopropylmalate dehydrogenase: ACJ67_08330. Then: 4-Methyl-2-oxopentanoate + CO2 <=> (2S)-2-Isopropyl-3-oxosuccinate (R01652). Non-enzymatic.

Isoleucine biosynthesis, pyruvate => 2-oxobutanoate (module M00535, partly present):
Step 1: Pyruvate => (R)-2-Methylmalate. Reaction R07399. No gene is listed for this step.
Step 2: (R)-2-Methylmalate => 2-Methylmaleate. (R)-2-Methylmalate <=> 2-Methylmaleate + H2O (R03896, EC 4.2.1.35). Catalysed by 3-isopropylmalate/(R)-2-methylmalate dehydratase large subunit: ACJ67_08340; 3-isopropylmalate/(R)-2-methylmalate dehydratase small subunit: ACJ67_08335.
Step 3: 2-Methylmaleate => D-erythro-3-Methylmalate. 2-Methylmaleate + H2O <=> D-erythro-3-Methylmalate (R03898, EC 4.2.1.35). Catalysed by 3-isopropylmalate/(R)-2-methylmalate dehydratase large subunit: ACJ67_08340; 3-isopropylmalate/(R)-2-methylmalate dehydratase small subunit: ACJ67_08335.
Step 4: D-erythro-3-Methylmalate => 2-Oxobutanoate. 2-Oxobutanoate + CO2 + NADH + H+ <=> D-erythro-3-Methylmalate + NAD+ (R00994, EC 1.1.1.85). Catalysed by 3-isopropylmalate dehydrogenase: ACJ67_08330.

Further reactions:
- L-Threonine => 2-Oxobutanoate. L-Threonine <=> 2-Oxobutanoate + Ammonia (R00996, EC 4.3.1.19). Catalysed by threonine dehydratase: ACJ67_13645.
- 3-Methyl-2-oxobutanoic acid <=> L-Valine. L-Valine + Pyruvate <=> 3-Methyl-2-oxobutanoic acid + L-Alanine (R01215, EC 2.6.1.66). Catalysed by alanine-synthesizing transaminase: ACJ67_06670.
- L-Leucine <=> 4-Methyl-2-oxopentanoate. L-Leucine + 2-Oxoglutarate <=> 4-Methyl-2-oxopentanoate + L-Glutamate (R01090, EC 2.6.1.42). Catalysed by branched-chain amino acid aminotransferase: ACJ67_11835.

Modules complete in this genome:
- Valine/isoleucine biosynthesis, pyruvate => valine / 2-oxobutanoate => isoleucine (M00019)
- Isoleucine biosynthesis, threonine => 2-oxobutanoate => isoleucine (M00570)
- Leucine biosynthesis, 2-oxoisovalerate => 2-oxoisocaproate (M00432)
